Lelliottia_amnigena_S30_bc30_testmultiplegenomes (TheMEMOLab/SalmonMicrobialGenomeAtlas_SMGA): Cholesterol metabolism
Organism: Lelliottia amnigena
4 reactions and 4 genes.

1. Dimethylallyltranstransferase (DMATT), EC 2.5.1.1
   Dimethylallyl diphosphate + Isopentenyl diphosphate -> Geranyl diphosphate + Diphosphate  (cytosol)
   Genes: Lelliottia_amnigena_S30_bc30__testmultiplegenomes.RAST.CDS.1207 or Lelliottia_amnigena_S30_bc30__testmultiplegenomes.RAST.CDS.1206

2. Geranyltranstransferase (GRTT), EC 2.5.1.10
   Geranyl diphosphate + Isopentenyl diphosphate -> Farnesyl diphosphate + Diphosphate  (cytosol)
   Genes: Lelliottia_amnigena_S30_bc30__testmultiplegenomes.RAST.CDS.1207 or Lelliottia_amnigena_S30_bc30__testmultiplegenomes.RAST.CDS.1206

3. Farnesyltranstransferase (Trans, Trans, Cis-Geranylgeranyl Diphosphate-Generating) (FT), EC 2.5.1.-
   Farnesyl diphosphate + Isopentenyl diphosphate -> Diphosphate + trans,trans,cis-Geranylgeranyl diphosphate  (cytosol)
   Genes: Lelliottia_amnigena_S30_bc30__testmultiplegenomes.RAST.CDS.1341

4. Octaprenyl pyrophosphate synthase (OCTDPS), EC 2.5.1.90
   Farnesyl diphosphate + 5 Isopentenyl diphosphate -> all-trans-Octaprenyl diphosphate + 5 Diphosphate  (cytosol)
   Genes: Lelliottia_amnigena_S30_bc30__testmultiplegenomes.RAST.CDS.2731

Genes: Lelliottia_amnigena_S30_bc30__testmultiplegenomes.RAST.CDS.1207, Lelliottia_amnigena_S30_bc30__testmultiplegenomes.RAST.CDS.1206, Lelliottia_amnigena_S30_bc30__testmultiplegenomes.RAST.CDS.1341, Lelliottia_amnigena_S30_bc30__testmultiplegenomes.RAST.CDS.2731